Polypeptide chain elongation in Moschus moschiferus

Class: Protein biosynthesis. Proteins placed by automatic annotation (unreviewed entries).

Member: protein-synthesizing GTPase (EC 3.6.5.3). Genes: GFM1 (A0A8C6DCD8)
  GTP + H2O = GDP + phosphate + H(+) [RHEA:19669]
